Fmo1
Organism: Mus musculus (translated from human by orthology)
Identifier: P50285
Protein name: Flavin-containing monooxygenase 1

Regulation collected from pathway and interaction resources:
Hnf4a (Hepatocyte nuclear factor 4-alpha) acts on Fmo1 [SPIKE; PMID 11723251]
Gli1 (Transcription activator GLI1) induces transcription of Fmo1 [TFactS; PMID 17873912, 19095649]